# Biosynthesis of unsaturated fatty acids - Streptomyces flavofungini
KEGG pathway sfp01040
Organism: Streptomyces flavofungini (Prokaryotes > Bacteria > Actinomycetota > Streptomyces)
Derived from the reference map by orthology, which does not show that the pathway is active here.
Class: Metabolism > Lipid metabolism

Reactions:
  Palmitoyl-CoA => Hexadecanoic acid. Palmitoyl-CoA + H2O <=> CoA + Hexadecanoic acid (R01274, EC 3.1.2.20). Catalysed by acyl-CoA thioesterase II: QUY26_02445, QUY26_25470.
  Octadecanoyl-[acyl-carrier protein] => Oleoyl-[acyl-carrier protein]. Octadecanoyl-[acyl-carrier protein] + 2 Reduced ferredoxin + Oxygen + 2 H+ <=> Oleoyl-[acyl-carrier protein] + 2 Oxidized ferredoxin + 2 H2O (R03370, EC 1.14.19.2). Catalysed by acyl-[acyl-carrier protein] desaturase: QUY26_05975.
  Stearoyl-CoA => Oleoyl-CoA. Stearoyl-CoA + 2 Ferrocytochrome b5 + Oxygen + 2 H+ <=> Oleoyl-CoA + 2 Ferricytochrome b5 + 2 H2O (R02222, EC 1.14.19.1). Catalysed by stearoyl-CoA desaturase (Delta-9 desaturase): QUY26_17805, QUY26_23465.
  Links Stearoyl-CoA and Oleoyl-CoA. Stearoyl-CoA + NADPH + H+ + Oxygen <=> Oleoyl-CoA + NADP+ + 2 H2O (R12048, EC 1.14.19.-). Catalysed by NADPH-dependent stearoyl-CoA 9-desaturase: QUY26_17780; stearoyl-CoA 9-desaturase NADPH oxidoreductase: QUY26_17785.
  Palmitoyl-CoA => Palmitoleoyl-CoA. Palmitoyl-CoA + 2 Ferrocytochrome b5 + Oxygen + 2 H+ <=> Palmitoleoyl-CoA + 2 Ferricytochrome b5 + 2 H2O (R12173, EC 1.14.19.1). Catalysed by stearoyl-CoA desaturase (Delta-9 desaturase): QUY26_17805, QUY26_23465.
